Organism: Emergomyces pasteurianus Ep9510. Proteins placed by automatic annotation (unreviewed entries).

Sub-pathway: protein N(6)-(lipoyl)lysine from octanoyl-[acyl-carrier-protein]
Step 1 of 2: lipoyl(octanoyl) transferase (EC 2.3.1.181). Genes: AJ78_06743 (A0A1J9Q956)
  octanoyl-[ACP] + L-lysyl-[protein] = N(6)-octanoyl-L-lysyl-[protein] + holo-[ACP] + H(+) [RHEA:17665]
Step 2 of 2: lipoyl synthase (EC 2.8.1.8). Genes: AJ78_01925 (A0A1J9PNM7)
  [[Fe-S] cluster scaffold protein carrying a second [4Fe-4S](2+) cluster] + N(6)-octanoyl-L-lysyl-[protein] + 2 oxidized [2Fe-2S]-[ferredoxin] + 2 S-adenosyl-L-methionine + 4 H(+) = [[Fe-S] cluster scaffold protein] + N(6)-[(R)-dihydrolipoyl]-L-lysyl-[protein] + 4 Fe(3+) + 2 hydrogen sulfide + 2 5'-deoxyadenosine + 2 L-methionine + 2 reduced [2Fe-2S]-[ferredoxin] [RHEA:16585]

Pathway: protein lipoylation via endogenous pathway (protein modification) in Emergomyces pasteurianus Ep9510.
